Organism: Azotobacter chroococcum NCIMB 8003. Proteins placed by automatic annotation (unreviewed entries).

Sub-pathway: L-homocysteine from S-adenosyl-L-homocysteine
Step 1 of 1: adenosylhomocysteinase (EC 3.13.2.1). Genes: ahcY (Achr_38170, A0A0C4WRG6)
  S-adenosyl-L-homocysteine + H2O = L-homocysteine + adenosine [RHEA:21708]

Pathway: L-homocysteine biosynthesis (amino-acid biosynthesis) in Azotobacter chroococcum NCIMB 8003.
